Acetyl-CoA biosynthesis in Streptomyces natalensis ATCC 27448

Class: Metabolic intermediate biosynthesis. Proteins placed by automatic annotation (unreviewed entries).

Sub-pathway: acetyl-CoA from acetate
Step 1 of 2: acetate kinase (EC 2.7.2.1). Genes: ackA (SNA_33545, A0A0D7CF65)
  acetate + ATP = acetyl phosphate + ADP [RHEA:11352]
Step 2 of 2: phosphate acetyltransferase (EC 2.3.1.8). Genes: SNA_33540 (A0A0D7CDC4)
  acetyl-CoA + phosphate = acetyl phosphate + CoA [RHEA:19521]
